One subsystem of EMBL GEMs Dyella japonica UNC79MFTsu3 2, a genome-scale metabolic model of Dyella japonica UNC79MFTsu3 2: 17 reactions and 22 genes.
The model file names no subsystems; reactions are grouped by the subsystem or pathway that their identifiers have in BiGG, VMH, KEGG or MetaCyc, so a group may be only a fragment of its pathway.

- Ethanol + NADP+ <-> Acetaldehyde + H+ + NADPH in the cytosol. Alcohol dehydrogenase (ethanol, NADP) (EC 1.1.1.1, 1.1.1.184, 1.1.1.2), encoded by WP_026633214.1 or WP_026634138.1 or WP_026635705.1.
- D-Glycerate 2-phosphate <-> H2O + Phosphoenolpyruvate in the cytosol. Enolase (EC 4.2.1.11), encoded by WP_026634530.1.
- ADP + H+ + Phosphoenolpyruvate -> ATP + Pyruvate in the cytosol. Pyruvate kinase (EC 2.7.1.40), encoded by WP_026634449.1 or WP_026635529.1.
- ATP + H2O + Pyruvate -> AMP + 2 H+ + Phosphoenolpyruvate + Phosphate in the cytosol. Phosphoenolpyruvate synthase (EC 2.7.9.2), encoded by WP_026633253.1.
- D-Fructose 1,6-bisphosphate <-> Dihydroxyacetone phosphate + Glyceraldehyde 3-phosphate in the cytosol. Fructose-bisphosphate aldolase (EC 4.1.2.13), encoded by WP_051548892.1.
- Dihydroxyacetone phosphate <-> Glyceraldehyde 3-phosphate in the cytosol. Triose-phosphate isomerase (EC 5.3.1.1), encoded by WP_026636457.1.
- D-Fructose 6-phosphate <-> Dihydroxyacetone + Glyceraldehyde 3-phosphate in the cytosol. Fructose 6-phosphate aldolase (EC 4.1.2), no gene assigned.
- Glyceraldehyde 3-phosphate + NAD+ + Phosphate <-> 3-Phospho-D-glyceroyl phosphate + H+ + NADH in the cytosol. Glyceraldehyde-3-phosphate dehydrogenase (EC 1.2.1.59), encoded by WP_026635526.1.
- 3-Phospho-D-glycerate + ATP <-> 3-Phospho-D-glyceroyl phosphate + ADP in the cytosol. Phosphoglycerate kinase (EC 2.7.2.3), encoded by WP_026635537.1.
- D-Fructose 1,6-bisphosphate + H2O -> D-Fructose 6-phosphate + Phosphate in the cytosol. Fructose-bisphosphatase (EC 3.1.3.11), encoded by WP_026633519.1 or WP_026634663.1.
- D-Glucose 6-phosphate <-> D-Fructose 6-phosphate in the cytosol. Glucose-6-phosphate isomerase (EC 5.3.1.9), encoded by WP_026636269.1.
- ATP + D-Glucose -> ADP + D-Glucose 6-phosphate + H+ in the cytosol. Hexokinase (D-glucose:ATP) (EC 2.7.1.2), encoded by WP_026635472.1 or WP_026635633.1 or WP_081805189.1.
- GTP + Oxaloacetate -> CO2 + GDP + Phosphoenolpyruvate in the cytosol. PEPCK re (EC 4.1.1.32), encoded by WP_026635590.1.
- D-Glycerate 2-phosphate <-> 3-Phospho-D-glycerate in the cytosol. Phosphoglycerate mutase (EC 5.4.2.12), encoded by WP_026635386.1 or WP_026635393.1.
- Glycogen + Phosphate -> D-Glucose 1-phosphate in the cytosol. Glycogen phosphorylase, no gene assigned.
- ATP + D-Glucose 1-phosphate + H+ -> ADPglucose + Diphosphate in the cytosol. Glucose-1-phosphate adenylyltransferase (EC 2.7.7.27), encoded by WP_026634340.1.
- ADPglucose -> ADP + Glycogen + H+ in the cytosol. Glycogen synthase (ADPGlc) (EC 2.4.1.21), encoded by WP_026634919.1.

Genes: WP_026633214.1, WP_026634138.1, WP_026635705.1, WP_026634530.1, WP_051548892.1, WP_026633519.1, WP_026634663.1, WP_026635526.1, WP_026634919.1, WP_026634340.1, WP_026635472.1, WP_026635633.1, WP_081805189.1, WP_026635590.1, WP_026636269.1, WP_026635537.1, WP_026635386.1, WP_026635393.1, WP_026633253.1, WP_026634449.1, WP_026635529.1, WP_026636457.1

Subsystem: Glycolysis / Gluconeogenesis